A KEGG organism pathway
Organism: Massilia oculi (Prokaryotes > Bacteria > Betaproteobacteria > Massilia)
The steps and any description are KEGG's general ones. This genome's genes are matched to them by orthology.

## Reactions
- 3-Oxo-OPC8-CoA => OPC6-CoA. OPC6-CoA + Acetyl-CoA <=> CoA + 3-Oxo-OPC8-CoA (R07891, EC 2.3.1.16). Catalysed by acetyl-CoA acyltransferase: DIR46_11320.
- 3-Oxo-OPC6-CoA => OPC4-CoA. OPC4-CoA + Acetyl-CoA <=> CoA + 3-Oxo-OPC6-CoA (R07895, EC 2.3.1.16). Catalysed by acetyl-CoA acyltransferase: DIR46_11320.
- 3-Oxo-OPC4-CoA => (+)-7-Isojasmonic acid CoA. (+)-7-Isojasmonic acid CoA + Acetyl-CoA <=> CoA + 3-Oxo-OPC4-CoA (R07899, EC 2.3.1.16). Catalysed by acetyl-CoA acyltransferase: DIR46_11320.
- Phosphatidylcholine => (9Z,12Z,15Z)-Octadecatrienoic acid. Phosphatidylcholine + H2O <=> 1-Acyl-sn-glycero-3-phosphocholine + (9Z,12Z,15Z)-Octadecatrienoic acid (R07859, EC 3.1.1.4). Catalysed by phospholipase A1/A2: DIR46_19130.
- Phosphatidylcholine => (9Z,12Z,15Z)-Octadecatrienoic acid. Phosphatidylcholine + H2O <=> 2-Acyl-sn-glycero-3-phosphocholine + (9Z,12Z,15Z)-Octadecatrienoic acid (R07860, EC 3.1.1.32). Catalysed by phospholipase A1/A2: DIR46_19130.

Name of this pathway: alpha-Linolenic acid metabolism - Massilia oculi
KEGG pathway mtim00592
Class: Metabolism > Lipid metabolism
